A KEGG organism pathway
Organism: Dialister hominis (Prokaryotes > Bacteria > other Bacillota > Dialister)
The steps and any description are KEGG's general ones. This genome's genes are matched to them by orthology.

Reaction sequence 1 (genes listed for only part of it)
1) Malonyl-[acyl-carrier protein] => Malonyl-[acp] methyl ester. Reaction R09543. No gene is listed for this step.
2) Malonyl-[acp] methyl ester => 3-Ketoglutaryl-[acp] methyl ester. Malonyl-[acp] methyl ester + Malonyl-[acyl-carrier protein] <=> 3-Ketoglutaryl-[acp] methyl ester + CO2 + Acyl-carrier protein (R10115, EC 2.3.1.179). Catalysed by 3-oxoacyl-[acyl-carrier-protein] synthase II: Dia5BBH33_07010.
3) 3-Ketoglutaryl-[acp] methyl ester => 3-Hydroxyglutaryl-[acp] methyl ester. 3-Ketoglutaryl-[acp] methyl ester + NADPH + H+ <=> 3-Hydroxyglutaryl-[acp] methyl ester + NADP+ (R10116, EC 1.1.1.100). Catalysed by 3-oxoacyl-[acyl-carrier protein] reductase: Dia5BBH33_06990.
4) 3-Hydroxyglutaryl-[acp] methyl ester => Enoylglutaryl-[acp] methyl ester. 3-Hydroxyglutaryl-[acp] methyl ester <=> Enoylglutaryl-[acp] methyl ester + H2O (R10117, EC 4.2.1.59). Catalysed by 3-hydroxyacyl-[acyl-carrier-protein] dehydratase: fabZ (Dia5BBH33_16970).
5) Enoylglutaryl-[acp] methyl ester => Glutaryl-[acp] methyl ester. Reaction R10118. No gene is listed for this step.
6) Glutaryl-[acp] methyl ester => 3-Ketopimeloyl-[acp] methyl ester. Glutaryl-[acp] methyl ester + Malonyl-[acyl-carrier protein] <=> 3-Ketopimeloyl-[acp] methyl ester + CO2 + Acyl-carrier protein (R10119, EC 2.3.1.179). Catalysed by 3-oxoacyl-[acyl-carrier-protein] synthase II: Dia5BBH33_07010.
7) 3-Ketopimeloyl-[acp] methyl ester => 3-Hydroxypimeloyl-[acp] methyl ester. 3-Ketopimeloyl-[acp] methyl ester + NADPH + H+ <=> 3-Hydroxypimeloyl-[acp] methyl ester + NADP+ (R10120, EC 1.1.1.100). Catalysed by 3-oxoacyl-[acyl-carrier protein] reductase: Dia5BBH33_06990.
8) 3-Hydroxypimeloyl-[acp] methyl ester => Enoylpimeloyl-[acp] methyl ester. 3-Hydroxypimeloyl-[acp] methyl ester <=> Enoylpimeloyl-[acp] methyl ester + H2O (R10121, EC 4.2.1.59). Catalysed by 3-hydroxyacyl-[acyl-carrier-protein] dehydratase: fabZ.
9) Enoylpimeloyl-[acp] methyl ester => Pimeloyl-[acyl-carrier protein] methyl ester. Reaction R10122. No gene is listed for this step.
10) Pimeloyl-[acyl-carrier protein] methyl ester => Pimeloyl-[acyl-carrier protein]. Reaction R09725. No gene is listed for this step.

Reaction sequence 2 (genes listed for only part of it)
1) Pimelate => Pimeloyl-CoA. ATP + Pimelate + CoA <=> AMP + Diphosphate + Pimeloyl-CoA (R03209, EC 6.2.1.14). Catalysed by 6-carboxyhexanoate--CoA ligase: bioW (Dia5BBH33_18170).
2) Pimeloyl-CoA => 8-Amino-7-oxononanoate. Reaction R03210. No gene is listed for this step.
3) 8-Amino-7-oxononanoate => 7,8-Diaminononanoate. S-Adenosyl-L-methionine + 8-Amino-7-oxononanoate <=> S-Adenosyl-4-methylthio-2-oxobutanoate + 7,8-Diaminononanoate (R03231, EC 2.6.1.62). Catalysed by adenosylmethionine---8-amino-7-oxononanoate aminotransferase: bioA (Dia5BBH33_02100).
4) 7,8-Diaminononanoate => Dethiobiotin. ATP + 7,8-Diaminononanoate + CO2 <=> ADP + Orthophosphate + Dethiobiotin (R03182, EC 6.3.3.3). Catalysed by dethiobiotin synthetase: bioD (Dia5BBH33_02090).
5) Dethiobiotin => Biotin. Dethiobiotin + Sulfur donor + 2 S-Adenosyl-L-methionine + 2 e- + 2 H+ <=> Biotin + 2 L-Methionine + 2 5'-Deoxyadenosine (R01078, EC 2.8.1.6). Catalysed by biotin synthase: bioB_1 (Dia5BBH33_16850), bioB_2 (Dia5BBH33_16860), bioB_3 (Dia5BBH33_16870).

Further reactions
- 8-Amino-7-(carboxyamino)nonanoate => Dethiobiotin. 8-Amino-7-(carboxyamino)nonanoate + ATP <=> Dethiobiotin + ADP + Orthophosphate (R12934, EC 6.3.3.3). Catalysed by dethiobiotin synthetase: bioD.
- Biotin => Biotinyl-5'-AMP. ATP + Biotin <=> Diphosphate + Biotinyl-5'-AMP (R01074, EC 6.3.4.15). Catalysed by BirA family transcriptional regulator, biotin operon repressor / biotin---[acetyl-CoA-carboxylase] ligase: birA (Dia5BBH33_06550).
- Biotinyl-5'-AMP => Holo-[carboxylase]. Biotinyl-5'-AMP + Apo-[carboxylase] <=> AMP + Holo-[carboxylase] (R05145, EC 6.3.4.15). Catalysed by BirA family transcriptional regulator, biotin operon repressor / biotin---[acetyl-CoA-carboxylase] ligase: birA.

Name of this pathway: Biotin metabolism - Dialister hominis
KEGG pathway dho00780
Class: Metabolism > Metabolism of cofactors and vitamins
